# Novobiocin biosynthesis - Nitrospira japonica
KEGG pathway nja00401
Organism: Nitrospira japonica (Prokaryotes > Bacteria > Nitrospirota > Nitrospira)
Genes are placed on KEGG's reference pathway by orthology. The organism may not use every step.
Class: Metabolism > Biosynthesis of other secondary metabolites

## Reactions
- L-Tyrosine <=> 3-(4-Hydroxyphenyl)pyruvate. L-Tyrosine + 2-Oxoglutarate <=> 3-(4-Hydroxyphenyl)pyruvate + L-Glutamate (R00734, EC 2.6.1.1, 2.6.1.9). Catalysed by aspartate aminotransferase: aatB (NSJP_3382); histidinol-phosphate aminotransferase: hisC (NSJP_1474).
